Organism: Allium sativum
Source: MapMan bin assignment (PLAZA 5.0)

Genes assigned to this bin (5):
Asa6G05711, Asa6G05961, Asa0G03895, Asa7G05527, Asa7G03567

MapMan bin: External stimuli response > light > UV-A/blue light > cryptochrome-mediated photoperception > cryptochrome photoreceptor (CRY)
Identifier: 26.1.2.1.1
Parent bin: External stimuli response > light > UV-A/blue light > cryptochrome-mediated photoperception
